Organism: Brassica rapa
Source: PlantRegMap (part 2 of 2)

Genes with the motif in their promoter, continued:
LOC103833351, LOC103834335, LOC103828043, LOC103853192, LOC103864542, LOC103864454, LOC103869102, LOC103846863, LOC103850332, LOC103861966, LOC103847787, LOC103845269, LOC103838012, LOC103874023, LOC103831810, LOC103871439, LOC103839434, LOC103867852, LOC103854129, LOC103841280, LOC103845957, LOC103864774, LOC103832681, LOC103843532, LOC103874531,
LOC103864665, LOC103839121, LOC103850238, LOC103834906, LOC103865902, LOC103835952, LOC103875236, LOC103857391, LOC103849928, LOC103865813, LOC103844752, LOC103832598, LOC103845447, LOC103831862, LOC103841245, LOC103862555, LOC103853566, LOC103838729, LOC103875312, LOC103841129, LOC103842475, LOC103849926, LOC103845637, LOC103869621, LOC103871324,
LOC103867670, LOC103840855, LOC103861406, LOC103852505, LOC103857155, LOC103827515, LOC103829119, LOC103857929, LOC103867956, LOC103827533, LOC103838417, LOC103833542, LOC103864742, LOC103859451, LOC103866462, LOC103858663, LOC103858613, LOC103829313, LOC103837271, LOC103835925, LOC103872154, LOC103864170, LOC103835959, LOC103869873, LOC103863367,
LOC103836490, LOC103828998, LOC103827917, LOC103848464, LOC103858144, TRNAS-GCU, LOC103840499, LOC103850977, LOC103831317, LOC103860664, LOC103861455, LOC103840341, LOC103855219, LOC103875249, LOC103830666, LOC103863567, LOC103840147, LOC103847258, LOC103865487, LOC103852160, LOC103853657, LOC103872677, LOC103850780, LOC103849060, LOC103849681,
LOC103860591, LOC103860282, LOC103832388, LOC103866172, LOC103845365, LOC103845199, LOC103834072, LOC103869107, LOC103863739, LOC103862195, LOC103867001, LOC103873333, LOC103840079, LOC103851568, LOC103872688, LOC103843300, LOC103835715, LOC103853599, LOC103866763, LOC103843680, LOC103864113, LOC103870713, LOC103847988, LOC103851444, LOC103850764,
LOC103866800, LOC103836524, LOC103840595, LOC103831883, LOC103846894, LOC103846482, LOC103852085, LOC103873596, LOC103839638, LOC103866313, LOC103845590, LOC103858716, LOC103831315, LOC103871216, LOC103870712, LOC103853029, LOC103845629, LOC103852892, LOC103870754, LOC103847459, LOC103845773, LOC103868724, LOC103829624, LOC103840353, LOC103840921,
LOC103843021, LOC103857255, LOC103831123, LOC103843485, LOC103875027, LOC103830523, LOC103830447, LOC103832950, LOC103836855, LOC103848111, LOC103835097, LOC103841559, LOC103842601, LOC103827673, LOC103835164, LOC103853390, LOC103861563, LOC103844995, LOC103863908, LOC103833733, LOC103870919, LOC103859395, LOC103867578, LOC103855561, LOC103860714,
LOC103842219, LOC103873237, LOC103873075, LOC103872456, LOC103861521, LOC103871491, TRNAM-CAU, LOC103850535, LOC103845666, LOC103836739, LOC103852543, LOC103874490, LOC103833942, LOC103846756, LOC103843616, LOC103858429, LOC103828399, LOC103856242, LOC103854013, LOC103856030, LOC103832826, LOC103870189, LOC103827945, LOC103865922, LOC103850682,
LOC103857927, LOC103842290, LOC103827790, LOC103858965, LOC103864488, LOC103845069, LOC103852859, LOC103845424, LOC103833958, LOC103874695, LOC103871814, LOC103867955, LOC103827725, LOC103830240, LOC103854580, LOC103871429, LOC103874977, LOC103835929, LOC103855571, LOC103837800, LOC103855658, LOC103875434, LOC103869822, LOC103830944, LOC103874827,
LOC103840343, LOC103865144, LOC103851295, LOC103875359, LOC103839969, LOC103845699, LOC103831065, LOC103853595, LOC103858535, LOC103842787, TRNAV-AAC, LOC103866901, LOC103872896, LOC103871079, LOC103870762, LOC103835630, LOC103842631, LOC103835938, LOC103847288, LOC103834870, LOC103853494, LOC103853109, LOC103864027, LOC103858732, LOC103835414,
LOC103846944, LOC103865752, LOC103860307, LOC103836305, LOC103833790, LOC103849418, LOC103864603, LOC103831633, LOC103866059, LOC103851904, LOC103858979, LOC103833426, LOC103831187, LOC103862466, LOC103830080, LOC103874698, LOC103869405, LOC103857774, LOC103864520, LOC103834356, LOC103849785, LOC103868346, LOC103848727, LOC103837700, LOC103832168,
LOC103828387, LOC103830415, LOC103870190, LOC103874762, LOC103849186, LOC103844683, LOC103875154, LOC103831262, LOC103864315, LOC103871634, LOC103871604, LOC103851732, LOC103866737, LOC103863898, LOC103827690, LOC103843875, LOC103850795, LOC103865778, LOC103865692, LOC103846399, LOC103842962, LOC103870870, LOC103841583, LOC103848107, LOC103835799,
LOC103829437, LOC103837209, LOC103864592, LOC103841030, LOC103835602, LOC103861706, LOC103833978, LOC103841458, LOC103870330, LOC103872460, TRNAQ-UUG, LOC103868124, LOC103841836, LOC103874207, LOC103841388, LOC103848125, LOC103843993, LOC103835233, LOC103858627, TRNAF-GAA, LOC103866271, LOC103827971, LOC103867592, LOC103835987, LOC103841158,
LOC103842175, LOC103836114, LOC103847873, LOC103863646, LOC103840459, LOC103857958, LOC103844527, LOC103856740, LOC103846768, LOC103861183, LOC103845975, LOC103843564, LOC103844331, LOC103866392, TRNAH-GUG, LOC103835970, LOC103844335, LOC103840780, LOC103828545, LOC103864298, LOC103849842, LOC103836646, LOC103831698, LOC103831095, LOC103861436,
LOC103836447, LOC103859202, LOC103842021, LOC103839982, LOC103839769, LOC103832196, LOC103866007, LOC103837041, LOC103872831, LOC103870401, LOC103864069, LOC103872519, LOC103858311, LOC103856260, LOC103868455, LOC103872513, LOC103829823, LOC103846757, LOC103843918, LOC103845001, LOC103840408, LOC103874466, LOC103848235, LOC103870664, LOC103838426,
LOC103862191, LOC103843379, LOC103867539, LOC103840992, LOC103852835, LOC103850320, LOC103864191, LOC103873391, LOC103860280, LOC103845636, LOC103851275, LOC103862613, LOC103844781, LOC103864653, LOC103859528, LOC103856021, LOC103854695, LOC103847343, LOC103851642, LOC103858858, LOC103843682, LOC103856632, LOC103828028, LOC103863289, LOC103847139,
LOC103839392, LOC103835750, LOC103839445, LOC103861998, LOC103830877, LOC103828737, LOC103852784, LOC103840284, LOC103855272, LOC103851750, TRNAR-CCU, LOC103875353, LOC103843748, LOC103829647, LOC103843654, LOC103862554, LOC103875460, LOC103828300, LOC103855916, LOC103859142, LOC103839078, LOC103850161, LOC103838435, LOC103870456, LOC103832953,
LOC103860677, LOC103834150, LOC103846412, LOC103872116, LOC103840940, LOC103845545, LOC103859627, LOC103855030, LOC103864491, LOC103846101, LOC103838467, LOC103852103, LOC103842364, LOC103864726, LOC103829625, LOC103865771, LOC103851840, LOC103861783, LOC103830532, LOC103840741, LOC103830385, LOC103862402, LOC103871580, LOC103859355, LOC103834284,
LOC103842533, LOC103861434, LOC103860599, LOC103870029, LOC103838610, LOC103865039, LOC103845942, LOC103850036, LOC103835383, LOC103855799, LOC103852064, LOC103872803, LOC103856064, LOC103846046, LOC103829931, LOC103853350, LOC103869218, LOC103837479, LOC103860974, LOC103856703, LOC103852319, LOC103851252, LOC103867889, LOC103840146, LOC103864403,
LOC103839421, LOC103828730, LOC103852136, LOC103831782, LOC103839280, LOC103838605, LOC103846249, LOC103856435, LOC103859763, LOC103864115, LOC103855994, LOC103850474, LOC103867108, LOC103859623, LOC103875115, LOC103852333, LOC103827924, LOC103867667, LOC103861606, LOC103847786, LOC103838858, LOC103843314, LOC103853623, LOC103875394, LOC103837565,
LOC103832976, LOC103827730, LOC103831363, LOC103863382, LOC103858122, LOC103828757, LOC103864336, LOC103842809, LOC103837067, TRNAV-UAC, LOC103849745, LOC103844949, LOC103834210, LOC103867479, LOC103839733, LOC103838647, LOC103835770, LOC103832850, LOC103843911, LOC103855862, TRNAA-AGC, LOC103838152, LOC103841973, LOC103867472, LOC103863629,
LOC103851366, TRNAE-CUC, LOC103840935, LOC103860343, LOC103869140, LOC103866433, LOC103862676, LOC103857589, LOC103839220, LOC103851817, LOC103852228, LOC103853962, LOC103839294, LOC103850140, LOC103848999, LOC103830919, LOC103844717, LOC103843678, LOC103845624, LOC103845105, LOC103872782, LOC103834138, LOC103845886, LOC103837207, LOC103852176,
LOC103871227, LOC103873303, LOC103850886, LOC103832823, LOC103872059, LOC103870480, LOC103858817, LOC103857132, LOC103873976, LOC103856209, LOC103863051, LOC103850739, LOC103828976, LOC103852811, LOC103841115, LOC103872541, LOC103842853, LOC103847883, LOC103873787, LOC103852537, LOC103836464, LOC103854175, LOC103843334, LOC103846271, LOC103859177,
LOC103830394, LOC103831411, LOC103834472, LOC103870505, LOC103846655, LOC103834245, LOC103852759, LOC103872463, LOC103845703, LOC103859107, LOC103865397, LOC103846034, LOC103839843, LOC103853845, LOC103860256, LOC103846321, LOC103872354, LOC103874487, LOC103847707, LOC103832154, LOC103872908, LOC103873844, LOC103863737, LOC103827654, LOC103847578,
LOC103863246, LOC103846176, LOC103852885, LOC103842727, LOC103867276, LOC103872318, LOC103858532, LOC103856910, LOC103856840, LOC103848046, LOC103840045, LOC103867891, LOC103844523, LOC103861003, LOC103872715, LOC103874677, LOC103828459, LOC103830045, LOC103866493, LOC103841477, LOC103831555, LOC103850053, LOC103852801, LOC103843255, LOC103848342,
LOC103845242, LOC103842210, LOC103855963, LOC103868796, LOC103843942, LOC103867541, LOC103859565, LOC103830124, LOC103838440, LOC103828702, LOC103870142, LOC103846497, LOC103830975, LOC103860363, LOC103830657, LOC103856825, LOC103832743, LOC103853764, LOC103852105, LOC103867523, LOC103873434, LOC103869376, LOC103850781, LOC103841064, LOC103866981,
LOC103834007, LOC103828238, LOC103832253, LOC103840553, LOC103857763, LOC103846924, LOC103850633, LOC103861482, LOC103843735, LOC103867843, LOC103852977, LOC103836331, LOC103868620, LOC103854341, LOC103869665, LOC103842828, LOC103872242, LOC103828944, LOC103852485, LOC103846932, LOC103874103, LOC103859946, LOC103831801, LOC103869614, LOC103836018,
LOC103841580, LOC103852548, LOC103836492, LOC103836196, LOC103850318, LOC103839042, LOC103834137, LOC103873470, LOC103871787, LOC103869677, LOC103874313, LOC103874314, LOC103836989, LOC103875441, LOC103830618, LOC103867103, LOC103827960, LOC103864833, LOC103871598, LOC103827886, LOC103857228, LOC103854146, LOC103856047, LOC103858366, LOC103829107,
LOC103833818, LOC103837023, LOC103834930, LOC103832990, LOC103872854, LOC103845449, LOC103838099, LOC103864862, LOC103843968, LOC103847427, TRNAE-UUC, LOC103867206, LOC103839728, LOC103853835, LOC103860699, LOC103848826, LOC103843251, LOC103836427, LOC103872999, LOC103835023, LOC103837600, LOC103842296, LOC103858158, LOC103844597, LOC103875370,
LOC103837208, LOC103856319, LOC103845742, LOC103844501, LOC103837691, LOC103843310, LOC103855506, LOC103867879, LOC103858721, LOC103840947, LOC103868005, LOC103871311, LOC103866879, LOC103836554, LOC103846291, LOC103866029, LOC103858379, LOC103827687, LOC103866624, LOC103839495, LOC103863906, LOC103871679, LOC103835318, LOC103862963, LOC103859919,
LOC103842174, LOC103854474, LOC103835358, LOC103845895, LOC103831920, LOC103866109, LOC103868525, LOC103869928, LOC103850476, LOC103830820, LOC103838358, LOC103865857, LOC103838705, LOC103869875, LOC103858967, LOC103839625, LOC103830601, LOC103864564, LOC103867711, LOC103866716, LOC103866832, LOC103867116, LOC103838737, LOC103842272, LOC103851721,
LOC103864079, LOC103875282, LOC103831740, LOC103866886, LOC103851965, LOC103869036, TRNAI-AAU, LOC103853067, LOC103831474, LOC103865147, LOC103856820, LOC103863655, LOC103831837, LOC103864970, LOC103844086, LOC103838215, LOC103839044, LOC103856933, LOC103847487, LOC103864159, LOC103842771, LOC103836607, LOC103858312, LOC103828810, LOC103840132,
LOC103871850, LOC103870819, LOC103834023, LOC103858785, LOC103832572, LOC103832191, LOC103849857, LOC103869496, LOC103842535, LOC103841916, LOC103875258, LOC103841404, LOC103867207, LOC103849991, LOC103853091, LOC103862728, LOC103851570, LOC103871936, LOC103856605, LOC103837014, LOC103851331, LOC103847380, LOC103865810, LOC103851797, LOC103849529,
LOC103860638, LOC103857284, LOC103858870, LOC103838011, LOC103838939, LOC103874374, LOC103848047, LOC103856614, LOC103874754, LOC103829948, LOC103833077, LOC103844935, LOC103832821, LOC103851185, LOC103868451, LOC103853271, LOC103831274, LOC103858235, LOC103861310, LOC103847119, LOC103852147, LOC103858270, LOC103843803, LOC103858499, LOC103870172,
LOC103873243, LOC103833136, LOC103874022, LOC103828921, LOC103864791, LOC103842558, LOC103861571, LOC103842412, LOC103844114, LOC103858811, LOC103840986, LOC103842144, LOC103856314, LOC103873812, LOC103869416, LOC103854852, LOC103862862, LOC103848206, LOC103855567, LOC103868750, LOC103857058, LOC103837387, LOC103828006, LOC103843607, LOC103839850,
LOC103862104, LOC103866418, LOC103831257, LOC103845423, LOC103854908, LOC103837055, LOC103875202, LOC103836786, LOC103841417, LOC103861197, LOC103867911, LOC103831833, LOC103873943, LOC103829306, LOC103857171, LOC103839320, LOC103844785, LOC103855339, LOC103866878, LOC103874997, LOC103838414, LOC103854640, LOC103855179, LOC103828677, LOC103838037,
LOC103867636, LOC103875170, LOC103847324, LOC103860019, LOC103836767, LOC103831589, LOC103829489, LOC103835234, LOC103845903, LOC103834972, LOC103852255, LOC103860924, LOC103866810, LOC103841334, LOC103843596, LOC103845527, TRNAP-AGG, LOC103836509, LOC103837573, LOC103866699, LOC103872545, LOC103834995, LOC103872245, LOC103837790, LOC103853972,
LOC103829972, LOC103863197, LOC103867910, LOC103831771, LOC103840248, LOC103856795, LOC103842303, LOC103853965, LOC103832286, LOC103840698, LOC103845511, LOC103870295, LOC103865234, LOC103848452, LOC103865434, LOC103828317, LOC103830529, LOC103855447, LOC103830164, LOC103854900, LOC103840495, LOC103860477, LOC103838661, LOC103839016, LOC103844016,
LOC103859082, LOC103843246, LOC103844127, LOC103862209, LOC103833175, LOC103870246, LOC103843745, LOC103857988, LOC103834553, LOC103848436, LOC103851667, LOC103871208, LOC103857266, LOC103858263, LOC103863029, LOC103837125, LOC103861391, LOC103848915, LOC103833290, LOC103830289, LOC103847265, LOC103869965, LOC103870875, LOC103845166, LOC103842606,
LOC103842920, LOC103870936, LOC103835818

Regulon: LOC103860544 targets
